Organism: Stackebrandtia nassauensis DSM 44728, genome GCF_000024545.1 (Actinomycetota); 6 of 8 orthologous groups of one pathway present.

- PdxB, 4-phosphoerythronate dehydrogenase (COG1052; EC 1.1.1.290): SNAS_RS26475 (WP_211207493.1, 322 aa)
- dxs, Deoxyxylulose-5-phosphate synthase (COG1154; EC 2.2.1.7): SNAS_RS09850 (WP_013017262.1, 593 aa), SNAS_RS22335 (WP_013019739.1, 644 aa)
- pdxA, 4-hydroxy-L-threonine phosphate dehydrogenase PdxA (COG1995; EC 1.1.1.262): SNAS_RS16095 (WP_013018505.1, 347 aa)
- pdxH, Pyridoxine/pyridoxamine 5'-phosphate oxidase (COG0259; EC 1.4.3.5): SNAS_RS05030 (WP_013016299.1, 214 aa)
- SNZ1, Pyridoxal 5'-phosphate synthase subunit PdxS (COG0214; EC 4.3.3.6): SNAS_RS11880 (WP_013017664.1, 302 aa)
- SNZ2, Pyridoxal 5'-phosphate synthase subunit PdxT (glutamine amidotransferase) (COG0311; EC 4.3.3.6): SNAS_RS12940 (WP_013017877.1, 210 aa)
Not found in this genome: pdxJ (COG0854), pdxK (COG2240)

Pathway or system: Pyridoxal phosphate biosynthesis.
